Protein homeostasis > ubiquitin-proteasome system > ubiquitin-fold protein deconjugation > ubiquitin deconjugation > UBP deubiquitinase activities > deubiquitinase (UBP1-2)
Lolium perenne, MapMan bin assignment (PLAZA 5.0)

Identifier: 19.2.3.1.1.1
Parent bin: Protein homeostasis > ubiquitin-proteasome system > ubiquitin-fold protein deconjugation > ubiquitin deconjugation > UBP deubiquitinase activities

Genes assigned to this bin (2):
- V3.Lp_chr5_0G16066
- V3.Lp_chr7_0.1G4012
